Aminoacyl-tRNA biosynthesis - Corynebacterium pelargi
KEGG pathway cpeg00970
Organism: Corynebacterium pelargi (Prokaryotes > Bacteria > Actinomycetota > Corynebacterium)
The steps and any description are KEGG's general ones. This genome's genes are matched to them by orthology.
Class: Genetic Information Processing > Translation

## Reactions
* L-Tyrosine => L-Tyrosyl-tRNA(Tyr). ATP + L-Tyrosine + tRNA(Tyr) <=> AMP + Diphosphate + L-Tyrosyl-tRNA(Tyr) (R02918, EC 6.1.1.1). Catalysed by tyrosyl-tRNA synthetase: tyrS (CPELA_06000).
* L-Alanine => L-Alanyl-tRNA. ATP + L-Alanine + tRNA(Ala) <=> AMP + Diphosphate + L-Alanyl-tRNA (R03038, EC 6.1.1.7). Catalysed by alanyl-tRNA synthetase: alaS (CPELA_05060).
* L-Arginine => L-Arginyl-tRNA(Arg). ATP + L-Arginine + tRNA(Arg) <=> AMP + Diphosphate + L-Arginyl-tRNA(Arg) (R03646, EC 6.1.1.19). Catalysed by arginyl-tRNA synthetase: argS (CPELA_06725).
* L-Asparaginyl-tRNA(Asn) => L-Aspartyl-tRNA(Asn). L-Asparaginyl-tRNA(Asn) + L-Glutamate + Orthophosphate + ADP <=> L-Aspartyl-tRNA(Asn) + L-Glutamine + ATP + H2O (R04212, EC 6.3.5.6). Catalysed by aspartyl-tRNA(Asn)/glutamyl-tRNA(Gln) amidotransferase subunit A: gatA (CPELA_06445); aspartyl-tRNA(Asn)/glutamyl-tRNA(Gln) amidotransferase subunit B: gatB (CPELA_06405); aspartyl-tRNA(Asn)/glutamyl-tRNA(Gln) amidotransferase subunit C: gatC (CPELA_06450).
* L-Cysteine => L-Cysteinyl-tRNA(Cys). ATP + L-Cysteine + tRNA(Cys) <=> AMP + Diphosphate + L-Cysteinyl-tRNA(Cys) (R03650, EC 6.1.1.16). Catalysed by cysteinyl-tRNA synthetase: cysS (CPELA_01815).
* Glutaminyl-tRNA => L-Glutamyl-tRNA(Gln). Glutaminyl-tRNA + L-Glutamate + Orthophosphate + ADP <=> L-Glutamyl-tRNA(Gln) + L-Glutamine + ATP + H2O (R03905, EC 6.3.5.7). Catalysed by aspartyl-tRNA(Asn)/glutamyl-tRNA(Gln) amidotransferase subunit A: gatA; aspartyl-tRNA(Asn)/glutamyl-tRNA(Gln) amidotransferase subunit B: gatB; aspartyl-tRNA(Asn)/glutamyl-tRNA(Gln) amidotransferase subunit C: gatC.
* Glycine => Glycyl-tRNA(Gly). ATP + Glycine + tRNA(Gly) <=> AMP + Diphosphate + Glycyl-tRNA(Gly) (R03654, EC 6.1.1.14). Catalysed by glycyl-tRNA synthetase: glyQS (CPELA_03135).
* L-Histidine => L-Histidyl-tRNA(His). ATP + L-Histidine + tRNA(His) <=> AMP + Diphosphate + L-Histidyl-tRNA(His) (R03655, EC 6.1.1.21). Catalysed by histidyl-tRNA synthetase: hisS (CPELA_05025).
* L-Isoleucine => L-Isoleucyl-tRNA(Ile). ATP + L-Isoleucine + tRNA(Ile) <=> AMP + Diphosphate + L-Isoleucyl-tRNA(Ile) (R03656, EC 6.1.1.5). Catalysed by isoleucyl-tRNA synthetase: ileS (CPELA_03845).
* L-Leucine => L-Leucyl-tRNA. ATP + L-Leucine + tRNA(Leu) <=> AMP + Diphosphate + L-Leucyl-tRNA (R03657, EC 6.1.1.4). Catalysed by leucyl-tRNA synthetase: leuS (CPELA_10770).
* L-Lysine => L-Lysyl-tRNA. ATP + L-Lysine + tRNA(Lys) <=> AMP + Diphosphate + L-Lysyl-tRNA (R03658, EC 6.1.1.6). Catalysed by lysyl-tRNA synthetase, class II: lysS (CPELA_01650), lysX (CPELA_08485).
* L-Methionine => L-Methionyl-tRNA. ATP + L-Methionine + tRNA(Met) <=> AMP + Diphosphate + L-Methionyl-tRNA (R03659, EC 6.1.1.10). Catalysed by methionyl-tRNA synthetase: metG (CPELA_07505).
* L-Methionyl-tRNA + 10-Formyltetrahydrofolate <=> Tetrahydrofolate + N-Formylmethionyl-tRNA (R03940, EC 2.1.2.9). Catalysed by methionyl-tRNA formyltransferase: fmt (CPELA_05195).
* L-Phenylalanine => L-Phenylalanyl-tRNA(Phe). ATP + L-Phenylalanine + tRNA(Phe) <=> AMP + Diphosphate + L-Phenylalanyl-tRNA(Phe) (R03660, EC 6.1.1.20). Catalysed by phenylalanyl-tRNA synthetase alpha chain: pheS (CPELA_06055); phenylalanyl-tRNA synthetase beta chain: pheT (CPELA_06050).
* L-Proline => L-Prolyl-tRNA(Pro). ATP + L-Proline + tRNA(Pro) <=> AMP + Diphosphate + L-Prolyl-tRNA(Pro) (R03661, EC 6.1.1.15). Catalysed by prolyl-tRNA synthetase: proS (CPELA_04360).
* L-Serine => L-Seryl-tRNA(Ser). ATP + L-Serine + tRNA(Ser) <=> AMP + Diphosphate + L-Seryl-tRNA(Ser) (R03662, EC 6.1.1.11). Catalysed by seryl-tRNA synthetase: serS (CPELA_00865).
* L-Threonine => L-Threonyl-tRNA(Thr). ATP + L-Threonine + tRNA(Thr) <=> AMP + Diphosphate + L-Threonyl-tRNA(Thr) (R03663, EC 6.1.1.3). Catalysed by threonyl-tRNA synthetase: thrS (CPELA_04910).
* L-Tryptophan => L-Tryptophanyl-tRNA(Trp). ATP + L-Tryptophan + tRNA(Trp) <=> AMP + Diphosphate + L-Tryptophanyl-tRNA(Trp) (R03664, EC 6.1.1.2). Catalysed by tryptophanyl-tRNA synthetase: trpS (CPELA_08615).
* L-Valine => L-Valyl-tRNA(Val). ATP + L-Valine + tRNA(Val) <=> AMP + Diphosphate + L-Valyl-tRNA(Val) (R03665, EC 6.1.1.9). Catalysed by valyl-tRNA synthetase: valS (CPELA_02760).
* L-Aspartate => L-Aspartyl-tRNA(Asp). tRNA(Asp) + L-Aspartate + ATP <=> L-Aspartyl-tRNA(Asp) + Diphosphate + AMP (R05577, EC 6.1.1.12). Catalysed by aspartyl-tRNA synthetase: aspS (CPELA_05045).
* L-Glutamate => L-Glutamyl-tRNA(Glu). tRNA(Glu) + L-Glutamate + ATP <=> L-Glutamyl-tRNA(Glu) + Diphosphate + AMP (R05578, EC 6.1.1.17). Catalysed by glutamyl-tRNA synthetase: gltX1 (CPELA_06285), gltX2 (CPELA_10510).
* L-Serine => L-Seryl-tRNA(Sec). ATP + L-Serine + tRNA(Sec) <=> AMP + Diphosphate + L-Seryl-tRNA(Sec) (R08218, EC 6.1.1.11). Catalysed by seryl-tRNA synthetase: serS.

## Other genes on the map
* CPELA_00075: tRNA-Ala [K14218]
* CPELA_02350: tRNA-Ala [K14218]
* CPELA_02620: tRNA-Arg [K14219]
* CPELA_06750: tRNA-Arg [K14219]
* CPELA_07775: tRNA-Arg [K14219]
* CPELA_10600: tRNA-Arg [K14219]
* CPELA_10610: tRNA-Arg [K14219]
* CPELA_03220: tRNA-Asn [K14220]
* CPELA_02225: tRNA-Asp [K14221]
* CPELA_02255: tRNA-Asp [K14221]
* CPELA_04870: tRNA-Cys [K14222]
* CPELA_06280: tRNA-Gln [K14223]
* CPELA_07340: tRNA-Gln [K14223]
* CPELA_02220: tRNA-Glu [K14224]
* CPELA_06265: tRNA-Glu [K14224]
* CPELA_06275: tRNA-Glu [K14224]
* CPELA_01140: tRNA-Gly [K14225]
* CPELA_02715: tRNA-Gly [K14225]
* CPELA_04860: tRNA-Gly [K14225]
* CPELA_04875: tRNA-Gly [K14225]
* CPELA_04885: tRNA-Gly [K14225]
* CPELA_02590: tRNA-His [K14226]
* CPELA_00070: tRNA-Ile [K14227]
* CPELA_00170: tRNA-Ser [K14228]
* CPELA_02530: tRNA-Leu [K14228]
* CPELA_05475: tRNA-Leu [K14228]
* CPELA_06165: tRNA-Leu [K14228]
* CPELA_07285: tRNA-Leu [K14228]
* CPELA_02205: tRNA-Lys [K14229]
* CPELA_02580: tRNA-Lys [K14229]
* CPELA_03215: tRNA-Met [K14230]
* CPELA_08185: tRNA-Met [K14230]
* CPELA_09745: tRNA-Met [K14230]
* CPELA_02260: tRNA-Phe [K14231]
* CPELA_02720: tRNA-Pro [K14232]
* CPELA_05800: tRNA-Pro [K14232]
* CPELA_10295: tRNA-Pro [K14232]
* CPELA_10475: tRNA-Ser [K14233]
* CPELA_10555: tRNA-Ser [K14233]
* CPELA_10615: tRNA-Ser [K14233]
* CPELA_10645: tRNA-Ser [K14233]
* CPELA_01875: tRNA-Thr [K14234]
* CPELA_09750: tRNA-Thr [K14234]
* CPELA_10130: tRNA-Thr [K14234]
* CPELA_09740: tRNA-Trp [K14235]
* CPELA_09755: tRNA-Tyr [K14236]
* CPELA_03275: tRNA-Val [K14237]
* CPELA_04865: tRNA-Val [K14237]
* CPELA_04880: tRNA-Val [K14237]
* CPELA_04890: tRNA-Val [K14237]
